One subsystem of Gut microbiome atlas model msp_1870, a genome-scale metabolic model of unclassified Odoribacteraceae (metagenomic species pangenome msp_1870): 4 reactions.
The model file names no subsystems; reactions are grouped by the subsystem or pathway that their identifiers have in BiGG, VMH, KEGG or MetaCyc, so a group may be only a fragment of its pathway.

1. (S)-malate:NAD+ oxidoreductase, EC 1.1.1.37
   NAD + L-Malate ⇌ NADH + Oxaloacetate + H+  (cytosol)

2. Pyruvate:carbon-dioxide ligase (ADP-forming), EC 6.4.1.1
   ATP + Pyruvate + H2CO3 ⇌ ADP + Phosphate + Oxaloacetate + H+  (cytosol)

3. Succinate:ubiquinone oxidoreductase, EC 1.3.5.1
   Succinate + Q ⇌ Fumarate + QH2  (cytosol)

4. 2-oxoglutarate:ferredoxin oxidoreductase (decarboxylating), EC 1.2.7.3
   CoA + 2-Oxoglutarate + 2 Oxidizedferredoxin → CO2 + 2 H+ + Succinyl-CoA + 2 Reducedferredoxin  (cytosol)

Subsystem: Citrate cycle (TCA cycle)